One subsystem of AGORA2 Paeniclostridium sordellii AM370, a genome-scale metabolic model of Paeniclostridium sordellii AM370, version 2.01: 3 reactions and 1 gene.
Reactions are grouped by the subsystem they have in other AGORA2 strains.

1. a-galactosidase (melibiose), EC 3.2.1.22
   H2O + Melibiose => D-Galactose + D-glucose  (cytoplasm)
   Genes: Paeniclostridium_sordellii_AM370__.RAST.CDS.974

2. a-galactosidase (stachyose), EC 3.2.1.22
   H2O + Stachyose <=> D-Galactose + Raffinose  (cytoplasm)
   Genes: Paeniclostridium_sordellii_AM370__.RAST.CDS.974

3. Raffinose galactohydrolase, EC 3.2.1.22
   H2O + Raffinose => D-Galactose + Sucrose  (cytoplasm)
   Genes: Paeniclostridium_sordellii_AM370__.RAST.CDS.974

Subsystem: Plant polysaccharide degradation